L-serine biosynthesis in Geopseudomonas guangdongensis

Class: Amino-acid biosynthesis. Proteins placed by automatic annotation (unreviewed entries).

Sub-pathway: L-serine from 3-phospho-D-glycerate
Step 1 of 3: phosphoglycerate dehydrogenase (EC 1.1.1.95); 2-oxoglutarate reductase (EC 1.1.1.399). Genes: SAMN05216580_0877 (A0A1H2EXK1)
  (2R)-3-phosphoglycerate + NAD(+) = 3-phosphooxypyruvate + NADH + H(+) [RHEA:12641]
  (R)-2-hydroxyglutarate + NAD(+) = 2-oxoglutarate + NADH + H(+) [RHEA:49612]
Step 2 of 3: phosphoserine transaminase (EC 2.6.1.52). Genes: serC (SAMN05216580_1768, A0A1H2GG40)
  O-phospho-L-serine + 2-oxoglutarate = 3-phosphooxypyruvate + L-glutamate [RHEA:14329]
  4-(phosphooxy)-L-threonine + 2-oxoglutarate = (R)-3-hydroxy-2-oxo-4-phosphooxybutanoate + L-glutamate [RHEA:16573]
Step 3 of 3: phosphoserine phosphatase (EC 3.1.3.3). Genes: SAMN05216580_0325 (A0A1H2E629)
  O-phospho-D-serine + H2O = D-serine + phosphate [RHEA:24873]
  O-phospho-L-serine + H2O = L-serine + phosphate [RHEA:21208]
